Organism: Denitrobaculum tricleocarpae. Proteins placed by automatic annotation (unreviewed entries).

Sub-pathway: phosphatidylethanolamine from CDP-diacylglycerol
Step 2 of 2: phosphatidylserine decarboxylase (EC 4.1.1.65). Genes: psd (FKG95_26760, A0A545T212)
  a 1,2-diacyl-sn-glycero-3-phospho-L-serine + H(+) = a 1,2-diacyl-sn-glycero-3-phosphoethanolamine + CO2 [RHEA:20828]

Pathway: phosphatidylethanolamine biosynthesis (phospholipid metabolism) in Denitrobaculum tricleocarpae.
